Steroid biosynthesis in Elizabethkingia meningoseptica
Subsystem of 238.47 (emmamglass/ProbioticsAndWomensHealth), a genome-scale metabolic model of Elizabethkingia meningoseptica. It holds 4 reactions and 3 genes.
The model file names no subsystems; reactions are grouped by the subsystem or pathway that their identifiers have in BiGG, VMH, KEGG or MetaCyc, so a group may be only a fragment of its pathway.
The model names genes by KEGG entries, such as emg:BBD33_16610. These are probably homologs, not this organism's own genes.

1. 5alpha-cholest-7-en-3beta-ol, NAD(P)H:oxygen 5-oxidoreductase, EC 1.14.21.6
   Episterol + NADP <=> 5-Dehydroepisterol + NADPH + H+  (cytosol)
   Genes: emg:BBD33_16610 or hhy:Halhy_6584 or hch:HCH_01597

2. R07491, EC 1.14.21.6, 1.3.3.-
   Episterol <=> 2 H+ + 5-Dehydroepisterol  (cytosol)
   Genes: emg:BBD33_16610 or hhy:Halhy_6584 or hch:HCH_01597

3. rxn07317, EC 1.14.21.6
   delta7-Avenasterol <=> 5-Dehydroavenasterol + 2 H+  (cytosol)
   Genes: emg:BBD33_16610 or hhy:Halhy_6584 or hch:HCH_01597

4. Delta7-Sterol-C5(6)-Desaturase, EC 1.14.21.6
   Lathosterol + NADPH + O2 + H+ => Provitamin D3 + 2 H2O + NADP  (cytosol)
   Genes: emg:BBD33_16610 or hhy:Halhy_6584 or hch:HCH_01597